Organism: Desulfovibrio fairfieldensis. Proteins placed by automatic annotation (unreviewed entries).

Other members. Genes: AXF13_10585 (A0A0X8JMR4)

Pathway: UDP-alpha-D-xylose biosynthesis (nucleotide-sugar biosynthesis) in Desulfovibrio fairfieldensis.
